Reactions with no subsystem in Aeromonas bestiarum (part 1 of 3)
Subsystem of Aeromonas_bestiarum_S6_bc6_testmultiplegenomes (TheMEMOLab/SalmonMicrobialGenomeAtlas_SMGA), a genome-scale metabolic model of Aeromonas bestiarum. It holds 313 reactions and 254 genes.

1. ferrocytochrome c hydrogen peroxide oxidoreductase, EC 1.11.1.5
   2 H2O + 2 Ferricytochrome c-553 → 2 H+ + Hydrogen peroxide + 2 Ferrocytochrome c-553  (cytosol)
   Genes: Aeromonas_bestiarum_S6_bc6__testmultiplegenomes.RAST.CDS.4560

2. polyphosphate kinase, EC 2.7.4.1
   ATP + H+ + Diphosphate ⇌ ADP + Inorganic triphosphate  (cytosol)
   Genes: Aeromonas_bestiarum_S6_bc6__testmultiplegenomes.RAST.CDS.588

3. Triphosphate phosphohydrolase, EC 3.6.1.1, 3.6.1.25
   H2O + Inorganic triphosphate → 2 H+ + Phosphate + Diphosphate  (cytosol)
   Genes: Aeromonas_bestiarum_S6_bc6__testmultiplegenomes.RAST.CDS.4207

4. adenylate kinase Inorganic triphosphate
   AMP + Inorganic triphosphate ⇌ ADP + Diphosphate  (cytosol)
   Genes: Aeromonas_bestiarum_S6_bc6__testmultiplegenomes.RAST.CDS.1108

5. R_rxn42230, EC 2.5.1.17
   2 ATP + Reduced-Flavoproteins + 2 Cbi(II) ⇌ 3 H+ + 2 Inorganic triphosphate + 2 Adenosyl cobinamide + Oxidized-Flavoproteins  (cytosol)
   Genes: Aeromonas_bestiarum_S6_bc6__testmultiplegenomes.RAST.CDS.1716 or Aeromonas_bestiarum_S6_bc6__testmultiplegenomes.RAST.CDS.3489

6. D Mannitol 1 phosphate NAD plus 5 oxidoreductase, EC 1.1.1.17
   NAD+ + D-Mannitol 1-phosphate ⇌ H+ + NADH + D-Fructose 6-phosphate  (cytosol)
   Genes: Aeromonas_bestiarum_S6_bc6__testmultiplegenomes.RAST.CDS.4133

7. D glucose 6 phosphate aldose ketose isomerase, EC 5.3.1.9
   D-Glucose 6-phosphate ⇌ D-Fructose 6-phosphate  (cytosol)
   Genes: Aeromonas_bestiarum_S6_bc6__testmultiplegenomes.RAST.CDS.3723

8. D mannose 6 phosphate aldose ketose isomerase, EC 5.3.1.8
   D-Mannose 6-phosphate ⇌ D-Fructose 6-phosphate  (cytosol)
   Genes: Aeromonas_bestiarum_S6_bc6__testmultiplegenomes.RAST.CDS.406 or Aeromonas_bestiarum_S6_bc6__testmultiplegenomes.RAST.CDS.529

9. ATP D fructose 6 phosphotransferase, EC 2.7.1.1, 2.7.1.4
   ATP + D-Fructose → H+ + ADP + D-Fructose 6-phosphate  (cytosol)
   Genes: Aeromonas_bestiarum_S6_bc6__testmultiplegenomes.RAST.CDS.3445

10. 6 phospho beta D glucosyl 1 4 D glucose 6 phosphoglucohydrolase, EC 3.2.1.86
   H2O + 6-Phospho-beta-D-glucosyl-(1,4)-D-glucose → D-Glucose + D-Glucose 6-phosphate  (cytosol)
   Genes: Aeromonas_bestiarum_S6_bc6__testmultiplegenomes.RAST.CDS.3072 or Aeromonas_bestiarum_S6_bc6__testmultiplegenomes.RAST.CDS.1140

11. Arbutin 6 phosphate glucohydrolase, EC 3.2.1.86
   H2O + Arbutin 6-phosphate ⇌ D-Glucose 6-phosphate + Hydroquinone  (cytosol)
   Genes: Aeromonas_bestiarum_S6_bc6__testmultiplegenomes.RAST.CDS.3072 or Aeromonas_bestiarum_S6_bc6__testmultiplegenomes.RAST.CDS.1140

12. Lactose galactohydrolase, EC 3.2.1.108, 3.2.1.23
   H2O + Lactose ⇌ D-Glucose + D-Galactose  (cytosol)
   Genes: Aeromonas_bestiarum_S6_bc6__testmultiplegenomes.RAST.CDS.3423

13. Amylomaltase maltohexaose, EC 2.4.1.25
   Maltose + Maltohexaose ⇌ D-Glucose + Maltoheptaose  (cytosol)
   Genes: Aeromonas_bestiarum_S6_bc6__testmultiplegenomes.RAST.CDS.4355

14. Maltodextrin glucosidase maltopentaose
   H2O + Maltopentaose ⇌ D-Glucose + Maltotetraose  (cytosol)
   Genes: Aeromonas_bestiarum_S6_bc6__testmultiplegenomes.RAST.CDS.3482

15. Maltodextrin glucosidase maltohexaose
   H2O + Maltohexaose ⇌ D-Glucose + Maltopentaose  (cytosol)
   Genes: Aeromonas_bestiarum_S6_bc6__testmultiplegenomes.RAST.CDS.3482

16. Maltodextrin phosphorylase maltopentaose
   Phosphate + Maltopentaose ⇌ D-Glucose 1-phosphate + Maltotetraose  (cytosol)
   Genes: Aeromonas_bestiarum_S6_bc6__testmultiplegenomes.RAST.CDS.942

17. Maltodextrin phosphorylase maltohexaose
   Phosphate + Maltohexaose ⇌ D-Glucose 1-phosphate + Maltopentaose  (cytosol)
   Genes: Aeromonas_bestiarum_S6_bc6__testmultiplegenomes.RAST.CDS.942

18. Cystathionine L homocysteine lyase deaminating, EC 4.4.1.8
   H2O + L-Cystathionine → Pyruvate + Ammonium + L-Homocysteine  (cytosol)
   Genes: Aeromonas_bestiarum_S6_bc6__testmultiplegenomes.RAST.CDS.238

19. CTP pyruvate 2 O phosphotransferase, EC 2.7.1.40
   Pyruvate + CTP → H+ + Phosphoenolpyruvate + CDP  (cytosol)
   Genes: Aeromonas_bestiarum_S6_bc6__testmultiplegenomes.RAST.CDS.2304 or Aeromonas_bestiarum_S6_bc6__testmultiplegenomes.RAST.CDS.3682 or Aeromonas_bestiarum_S6_bc6__testmultiplegenomes.RAST.CDS.287

20. ribonucleoside diphosphate reductase CDP glutaredoxin
   CDP + grxr ⇌ H2O + DCDP + grxo  (cytosol)
   Genes: Aeromonas_bestiarum_S6_bc6__testmultiplegenomes.RAST.CDS.875

21. phosphoadenylyl sulfate reductase glutaredoxin, EC 1.8.4.8
   3'-Phosphoadenylyl sulfate + grxr ⇌ H+ + Adenosine 3',5'-bisphosphate + Sulfite + grxo  (cytosol)
   Genes: Aeromonas_bestiarum_S6_bc6__testmultiplegenomes.RAST.CDS.875

22. ribonucleoside diphosphate reductase ADP glutaredoxin
   ADP + grxr ⇌ H2O + DADP + grxo  (cytosol)
   Genes: Aeromonas_bestiarum_S6_bc6__testmultiplegenomes.RAST.CDS.875

23. Guanylate kinase
   H+ + GMP + DATP ⇌ GDP + DADP  (cytosol)
   Genes: Aeromonas_bestiarum_S6_bc6__testmultiplegenomes.RAST.CDS.3694

24. ribonucleoside diphosphate reductase UDP glutaredoxin
   UDP + grxr ⇌ H2O + DUDP + grxo  (cytosol)
   Genes: Aeromonas_bestiarum_S6_bc6__testmultiplegenomes.RAST.CDS.875

25. Adenosine 3 5 bisphosphate 3 phosphohydrolase, EC 3.1.3.7
   H2O + Adenosine 3',5'-bisphosphate → Phosphate + AMP  (cytosol)
   Genes: Aeromonas_bestiarum_S6_bc6__testmultiplegenomes.RAST.CDS.3063 or Aeromonas_bestiarum_S6_bc6__testmultiplegenomes.RAST.CDS.391 or Aeromonas_bestiarum_S6_bc6__testmultiplegenomes.RAST.CDS.4479

26. UTP pyruvate 2 O phosphotransferase, EC 2.7.1.40
   Pyruvate + UTP → H+ + UDP + Phosphoenolpyruvate  (cytosol)
   Genes: Aeromonas_bestiarum_S6_bc6__testmultiplegenomes.RAST.CDS.3682 or Aeromonas_bestiarum_S6_bc6__testmultiplegenomes.RAST.CDS.287 or Aeromonas_bestiarum_S6_bc6__testmultiplegenomes.RAST.CDS.2304

27. 3 Phospho D glyceroyl phosphate phosphohydrolase, EC 3.6.1.7
   H2O + 3-Phospho-D-glyceroyl phosphate → H+ + Phosphate + 3-Phospho-D-glycerate  (cytosol)
   Genes: Aeromonas_bestiarum_S6_bc6__testmultiplegenomes.RAST.CDS.1085 or Aeromonas_bestiarum_S6_bc6__testmultiplegenomes.RAST.CDS.1305

28. Acetyl CoA maltose O acetyltransferase, EC 2.3.1.79
   Maltose + Acetyl-CoA → CoA + Acetyl-maltose  (cytosol)
   Genes: Aeromonas_bestiarum_S6_bc6__testmultiplegenomes.RAST.CDS.3039

29. Dihydrolipoamide NAD plus oxidoreductase, EC 1.8.1.4
   NAD+ + Dihydrolipoamide ⇌ H+ + NADH + Lipoamide  (cytosol)
   Genes: Aeromonas_bestiarum_S6_bc6__testmultiplegenomes.RAST.CDS.3145 or Aeromonas_bestiarum_S6_bc6__testmultiplegenomes.RAST.CDS.3145

30. 3 Hydroxy 2 methylpropanoate NAD plus oxidoreductase, EC 1.1.1.31
   NAD+ + 3-Hydroxy-2-methylpropanoate ⇌ H+ + NADH + 2-Methyl-3-oxopropanoate  (cytosol)
   Genes: (Aeromonas_bestiarum_S6_bc6__testmultiplegenomes.RAST.CDS.3546 or Aeromonas_bestiarum_S6_bc6__testmultiplegenomes.RAST.CDS.1443) or Aeromonas_bestiarum_S6_bc6__testmultiplegenomes.RAST.CDS.1043

31. 2 Methyl 3 oxopropanoate NAD plus oxidoreductase CoA propanoylating, EC 1.2.1.27
   NAD+ + CoA + 2-Methyl-3-oxopropanoate ⇌ CO2 + NADH + Propanoyl-CoA  (cytosol)
   Genes: Aeromonas_bestiarum_S6_bc6__testmultiplegenomes.RAST.CDS.1039

32. D O Phosphoserine phosphohydrolase, EC 3.1.3.3
   H2O + D-O-Phosphoserine → Phosphate + D-Serine  (cytosol)
   Genes: Aeromonas_bestiarum_S6_bc6__testmultiplegenomes.RAST.CDS.3990

33. Branched chain acyl CoA dehydrogenase, EC 1.3.99.12
   FADH2 + Trans-2-Methylbut-2-enoyl-CoA → H+ + FAD + 2-Methylbutanoyl-CoA  (cytosol)
   Genes: Aeromonas_bestiarum_S6_bc6__testmultiplegenomes.RAST.CDS.1040

34. O Succinylbenzoyl CoA 1 4 dihydroxy 2 naphthoate lyase, EC 4.1.3.36
   O-Succinylbenzoyl-CoA → CoA + 1,4-Dihydroxy-2-naphthoate  (cytosol)
   Genes: Aeromonas_bestiarum_S6_bc6__testmultiplegenomes.RAST.CDS.4104

35. S 2 Aceto 2 hydroxybutanoate pyruvate lyase carboxylating, EC 2.2.1.6
   Hydroxy ethyl Thiamin diphosphate + 2-Oxobutanoate ⇌ Thiamine diphosphate + (S)-2-Aceto-2-hydroxybutanoate  (cytosol)
   Genes: (Aeromonas_bestiarum_S6_bc6__testmultiplegenomes.RAST.CDS.3507 or Aeromonas_bestiarum_S6_bc6__testmultiplegenomes.RAST.CDS.2735) and (Aeromonas_bestiarum_S6_bc6__testmultiplegenomes.RAST.CDS.3508 or Aeromonas_bestiarum_S6_bc6__testmultiplegenomes.RAST.CDS.2736)

36. GramNegativeBiomass auto biomass
   40.1102 ATP + 35.5403 H2O + 0.00280616 Thiamine diphosphate + 0.00280616 Riboflavin + 0.00280616 Fe2+ + 0.00280616 Iron (Fe3+) + 0.00280616 NAD+ + 0.00280616 NADP+ + 0.219088 L-Glutamate + 0.219088 L-Glutamine + 0.00280616 Reduced glutathione + 0.00280616 CoA + 0.0908319 UTP + 0.00280616 FMN + 0.00280616 FAD + 0.00280616 Pyridoxal 5'-phosphate + 0.127801 L-Methionine + 0.00280616 S-Adenosyl-L-methionine + 0.179456 L-Serine + 0.427934 L-Alanine + 0.00280616 Protoheme + 0.135407 GTP + 0.200831 L-Aspartate + 0.50987 Glycine + 0.00280616 UDP-N-acetyl-D-glucosamine + 0.285438 L-Lysine + 0.200831 L-Asparagine + 0.0841036 CTP + 0.00280616 Sulfate + 0.246697 L-Arginine + 0.00280616 Putrescine + 0.0472019 L-Tryptophan + 0.154519 L-Phenylalanine + 0.120677 L-Tyrosine + 0.211073 L-Threonine + 0.0761465 L-Cysteine + 0.00280616 5,6,7,8-Tetrahydrofolate + 0.00280616 10-Formyltetrahydrofolate + 0.00280616 5-Methyltetrahydrofolate + 0.00280616 Biotin + 0.375389 L-Leucine + 0.0128473 DATP + 0.0792636 L-Histidine + 0.352233 L-Valine + 0.184355 L-Proline + 0.00280616 Adenosylcobalamin + 0.0191908 DGTP + 0.00280616 Spermidine + 0.0128473 DTTP + 0.241799 L-Isoleucine + 0.0191908 DCTP + 0.00280616 Siroheme + 0.0250106 Undecaprenyl diphosphate + 0.00280616 Zinc + 0.00280616 Potassium + 0.00280616 ACP + 0.00280616 Calcium + 0.00280616 Copper + 0.00280616 Magnesium + 0.00280616 Manganese + 0.00280616 Chloride + 0.00280616 Co2+ + 0.00280616 Ubiquinone-8 + 0.00280616 Menaquinone 8 + 0.00280616 2-Demethylmenaquinone 8 + 0.0250106 Core oligosaccharide lipid A + 0.0311453 Phosphatidylglycerol (dioctadecanoyl, n-C18:0) + 0.0311453 Phosphatidylethanolamine (dioctadecanoyl, n-C18:0) + 0.0250106 PGP + 0.0311453 Cardiolipin (tetraoctadecanoyl, n-C18:0) + proteinsynth + dnarep + rnatrans → 40 H+ + 40 ADP + 39.9972 Phosphate + Biomass: total + 0.484594 Diphosphate + 0.00280616 5,6-Dimethylbenzimidazole + 0.00280616 Cobinamide + 0.00280616 Apoprotein + 0.0250106 PGPm1  (cytosol)

37. Peptidoglycan subunit synthesis
   Undecaprenyl-diphospho-N-acetylmuramoyl-(N-acetylglucosamine)-L-ala-D-glu-meso-2,6-diaminopimeloyl-D-ala-D-ala + PGPm1 ⇌ Undecaprenyl diphosphate + PGP  (cytosol)
   Genes: Aeromonas_bestiarum_S6_bc6__testmultiplegenomes.RAST.CDS.4449 or Aeromonas_bestiarum_S6_bc6__testmultiplegenomes.RAST.CDS.2496

38. ATP L selenomethione S adenosyltransferase, EC 2.5.1.6
   ATP + H2O + Selenomethionine → H+ + Phosphate + Diphosphate + Se-Adenosylselenomethionine  (cytosol)
   Genes: Aeromonas_bestiarum_S6_bc6__testmultiplegenomes.RAST.CDS.2396

39. dTDP 6 deoxy L mannose NADP plus 4 oxidoreductase, EC 1.1.1.133
   NADP+ + gdprmn ⇌ H+ + NADPH + gdpormn  (cytosol)
   Genes: Aeromonas_bestiarum_S6_bc6__testmultiplegenomes.RAST.CDS.536

40. Undecaprenyl diphospho N acetylmuramoyl N acetylglucosamine, EC 6.3.1.2
   ATP + Ammonium + Undecaprenyl-diphospho-N-acetylmuramoyl-(N-acetylglucosamine)-L-alanyl-D-glutamyl-L-lysyl-D-alanyl-D-alanine → H+ + ADP + Phosphate + Undecaprenyl-diphospho-N-acetylmuramoyl-(N-acetylglucosamine)-L-alanyl-D-glutaminyl-L-lysyl-D-alanyl-D-alanine  (cytosol)
   Genes: Aeromonas_bestiarum_S6_bc6__testmultiplegenomes.RAST.CDS.3843

41. Undecaprenyl diphospho N acetylmuramoyl N acetylglucosamine, EC 6.3.1.2
   ATP + Ammonium + Undecaprenyl-diphospho-N-acetylmuramoyl-(N-acetylglucosamine)-L-ala-D-glu-meso-2,6-diaminopimeloyl-D-ala-D-ala → H+ + ADP + Phosphate + Undecaprenyl-diphospho-N-acetylmuramoyl-(N-acetylglucosamine)-L-alanyl-D-glutaminyl-meso-2,6-diaminopimeloyl-D-alanyl-D-alanine  (cytosol)
   Genes: Aeromonas_bestiarum_S6_bc6__testmultiplegenomes.RAST.CDS.3843

42. R05613, EC 2.5.1.-, 2.5.1.33
   Isopentenyl diphosphate + All trans Pentaprenyl diphosphate → H+ + Diphosphate + All trans Hexaprenyl diphosphate  (cytosol)
   Genes: Aeromonas_bestiarum_S6_bc6__testmultiplegenomes.RAST.CDS.2694

43. R05612, EC 2.5.1.-, 2.5.1.30
   Isopentenyl diphosphate + All trans Hexaprenyl diphosphate → H+ + Diphosphate + All-trans-Heptaprenyl diphosphate  (cytosol)
   Genes: Aeromonas_bestiarum_S6_bc6__testmultiplegenomes.RAST.CDS.2694

44. nitric oxide NADPH2 oxygen oxidoreductase, EC 1.14.12.17
   2 O2 + NADH + 2 Nitric oxide → H+ + NAD+ + 2 Nitrate  (cytosol)
   Genes: Aeromonas_bestiarum_S6_bc6__testmultiplegenomes.RAST.CDS.2974

45. nitric oxide NADPH2 oxygen oxidoreductase, EC 1.14.12.17
   2 O2 + NADPH + 2 Nitric oxide → H+ + NADP+ + 2 Nitrate  (cytosol)
   Genes: Aeromonas_bestiarum_S6_bc6__testmultiplegenomes.RAST.CDS.2974

46. R06063
   H2O + 5-Hydroxyisourate → H+ + CO2 + alltn_R  (cytosol)
   Genes: unknown gene

47. R06064
   H2O + 5-Hydroxyisourate → H+ + CO2 + Allantoin  (cytosol)
   Genes: unknown gene

48. FACOAL140ISO, EC 6.2.1.3
   ATP + CoA + Fatty acid (Iso-C14:0) → Diphosphate + AMP + itdcoa  (cytosol)
   Genes: Aeromonas_bestiarum_S6_bc6__testmultiplegenomes.RAST.CDS.2909 or Aeromonas_bestiarum_S6_bc6__testmultiplegenomes.RAST.CDS.1487 or Aeromonas_bestiarum_S6_bc6__testmultiplegenomes.RAST.CDS.2518 or Aeromonas_bestiarum_S6_bc6__testmultiplegenomes.RAST.CDS.2687 or Aeromonas_bestiarum_S6_bc6__testmultiplegenomes.RAST.CDS.1397

49. isotetradecanoyl glycerol 3 phosphate O acyltransferase, EC 2.3.1.15
   Glycerol 3-phosphate + itdcoa → CoA + 1itdecg3p  (cytosol)
   Genes: Aeromonas_bestiarum_S6_bc6__testmultiplegenomes.RAST.CDS.3753

50. FACOAL150anteiso, EC 6.2.1.3
   ATP + CoA + Fatty acid (Anteiso-C15:0) → Diphosphate + AMP + aipdcoa  (cytosol)
   Genes: Aeromonas_bestiarum_S6_bc6__testmultiplegenomes.RAST.CDS.2909 or Aeromonas_bestiarum_S6_bc6__testmultiplegenomes.RAST.CDS.2518 or Aeromonas_bestiarum_S6_bc6__testmultiplegenomes.RAST.CDS.1487 or Aeromonas_bestiarum_S6_bc6__testmultiplegenomes.RAST.CDS.2687 or Aeromonas_bestiarum_S6_bc6__testmultiplegenomes.RAST.CDS.1397

51. anteisopentadecanoyl glycerol 3 phosphate O acyltransferase, EC 2.3.1.15
   Glycerol 3-phosphate + aipdcoa → CoA + 1aipdecg3p  (cytosol)
   Genes: Aeromonas_bestiarum_S6_bc6__testmultiplegenomes.RAST.CDS.3753

52. FACOAL150ISO, EC 6.2.1.3
   ATP + CoA + Fatty acid (Iso-C15:0) → Diphosphate + AMP + ipdcoa  (cytosol)
   Genes: Aeromonas_bestiarum_S6_bc6__testmultiplegenomes.RAST.CDS.1397 or Aeromonas_bestiarum_S6_bc6__testmultiplegenomes.RAST.CDS.2518 or Aeromonas_bestiarum_S6_bc6__testmultiplegenomes.RAST.CDS.1487 or Aeromonas_bestiarum_S6_bc6__testmultiplegenomes.RAST.CDS.2909 or Aeromonas_bestiarum_S6_bc6__testmultiplegenomes.RAST.CDS.2687

53. isopentadecanoyl glycerol 3 phosphate O acyltransferase, EC 2.3.1.15
   Glycerol 3-phosphate + ipdcoa → CoA + 1ipdecg3p  (cytosol)
   Genes: Aeromonas_bestiarum_S6_bc6__testmultiplegenomes.RAST.CDS.3753

54. FACOAL160ISO, EC 6.2.1.3
   ATP + CoA + Fatty acid (iso-C16:0) → Diphosphate + AMP + ihdcoa  (cytosol)
   Genes: Aeromonas_bestiarum_S6_bc6__testmultiplegenomes.RAST.CDS.1397 or Aeromonas_bestiarum_S6_bc6__testmultiplegenomes.RAST.CDS.2909 or Aeromonas_bestiarum_S6_bc6__testmultiplegenomes.RAST.CDS.1487 or Aeromonas_bestiarum_S6_bc6__testmultiplegenomes.RAST.CDS.2518 or Aeromonas_bestiarum_S6_bc6__testmultiplegenomes.RAST.CDS.2687

55. isohexadecanoyl glycerol 3 phosphate O acyltransferase, EC 2.3.1.15
   Glycerol 3-phosphate + ihdcoa → CoA + 1ihdecg3p  (cytosol)
   Genes: Aeromonas_bestiarum_S6_bc6__testmultiplegenomes.RAST.CDS.3753

56. FACOAL170anteiso, EC 6.2.1.3
   ATP + CoA + Fatty acid (Anteiso-C17:0) → Diphosphate + AMP + aihpdcoa  (cytosol)
   Genes: Aeromonas_bestiarum_S6_bc6__testmultiplegenomes.RAST.CDS.1397 or Aeromonas_bestiarum_S6_bc6__testmultiplegenomes.RAST.CDS.2909 or Aeromonas_bestiarum_S6_bc6__testmultiplegenomes.RAST.CDS.2518 or Aeromonas_bestiarum_S6_bc6__testmultiplegenomes.RAST.CDS.1487 or Aeromonas_bestiarum_S6_bc6__testmultiplegenomes.RAST.CDS.2687

57. anteisoheptadecanoyl glycerol 3 phosphate O acyltransferase, EC 2.3.1.15
   Glycerol 3-phosphate + aihpdcoa → CoA + 1aihpdecg3p  (cytosol)
   Genes: Aeromonas_bestiarum_S6_bc6__testmultiplegenomes.RAST.CDS.3753

58. FACOAL170ISO, EC 6.2.1.3
   ATP + CoA + Fatty acid (Iso-C17:0) → Diphosphate + AMP + ihpdcoa  (cytosol)
   Genes: Aeromonas_bestiarum_S6_bc6__testmultiplegenomes.RAST.CDS.2909 or Aeromonas_bestiarum_S6_bc6__testmultiplegenomes.RAST.CDS.1487 or Aeromonas_bestiarum_S6_bc6__testmultiplegenomes.RAST.CDS.2518 or Aeromonas_bestiarum_S6_bc6__testmultiplegenomes.RAST.CDS.2687 or Aeromonas_bestiarum_S6_bc6__testmultiplegenomes.RAST.CDS.1397

59. isoheptadecanoyl glycerol 3 phosphate O acyltransferase, EC 2.3.1.15
   Glycerol 3-phosphate + ihpdcoa → CoA + 1ihpdecg3p  (cytosol)
   Genes: Aeromonas_bestiarum_S6_bc6__testmultiplegenomes.RAST.CDS.3753

60. 4 methyl 3 hydroxy hexanoyl ACP hydro lyase, EC 4.2.1.0
   4-methyl-3-hydroxy-hexanoyl-ACP ⇌ H2O + 4mthex2eACP  (cytosol)
   Genes: Aeromonas_bestiarum_S6_bc6__testmultiplegenomes.RAST.CDS.138 or Aeromonas_bestiarum_S6_bc6__testmultiplegenomes.RAST.CDS.1245

61. 6 methyl 3 hydroxy octanoyl ACP hydro lyase, EC 4.2.1.0
   6m3hocACP ⇌ H2O + 6mtoct2eACP  (cytosol)
   Genes: Aeromonas_bestiarum_S6_bc6__testmultiplegenomes.RAST.CDS.1245

62. 8 methyl 3 hydroxy decanoyl ACP hydro lyase, EC 4.2.1.0
   8m3hdcaACP ⇌ H2O + 8mtdec2eACP  (cytosol)
   Genes: Aeromonas_bestiarum_S6_bc6__testmultiplegenomes.RAST.CDS.1245

63. 10 methyl 3 hydroxy dodecanoyl ACP hydro lyase, EC 4.2.1.0
   10m3hddcaACP ⇌ H2O + 10mtddec2eACP  (cytosol)
   Genes: Aeromonas_bestiarum_S6_bc6__testmultiplegenomes.RAST.CDS.138 or Aeromonas_bestiarum_S6_bc6__testmultiplegenomes.RAST.CDS.1245

64. 12 methyl 3 hydroxy tetra decanoyl ACP hydro lyase, EC 4.2.1.0
   12m3hmyrsACP ⇌ H2O + 12mtmrs2eACP  (cytosol)
   Genes: Aeromonas_bestiarum_S6_bc6__testmultiplegenomes.RAST.CDS.1245

65. 14 methyl 3 hydroxy hexa decanoyl ACP hydro lyase, EC 4.2.1.0
   14m3hpalmACP ⇌ H2O + 14mtpalm2eACP  (cytosol)
   Genes: Aeromonas_bestiarum_S6_bc6__testmultiplegenomes.RAST.CDS.138 or Aeromonas_bestiarum_S6_bc6__testmultiplegenomes.RAST.CDS.1245

66. 5 methyl 3 hydroxy hexanoyl ACP hydro lyase, EC 4.2.1.0
   5m3hhexACP ⇌ H2O + 5mthex2eACP  (cytosol)
   Genes: Aeromonas_bestiarum_S6_bc6__testmultiplegenomes.RAST.CDS.138 or Aeromonas_bestiarum_S6_bc6__testmultiplegenomes.RAST.CDS.1245

67. 7 methyl 3 hydroxy octanoyl ACP hydro lyase, EC 4.2.1.0
   7m3hocACP ⇌ H2O + 7mtoct2eACP  (cytosol)
   Genes: Aeromonas_bestiarum_S6_bc6__testmultiplegenomes.RAST.CDS.138 or Aeromonas_bestiarum_S6_bc6__testmultiplegenomes.RAST.CDS.1245

68. 9 methyl 3 hydroxy decanoyl ACP hydro lyase, EC 4.2.1.0
   9m3hdcaACP ⇌ H2O + 9mtdec2eACP  (cytosol)
   Genes: Aeromonas_bestiarum_S6_bc6__testmultiplegenomes.RAST.CDS.1245

69. 11 methyl 3 hydroxy dodecanoyl ACP hydro lyase, EC 4.2.1.0
   11m3hddcaACP ⇌ H2O + 11mtddec2eACP  (cytosol)
   Genes: Aeromonas_bestiarum_S6_bc6__testmultiplegenomes.RAST.CDS.1245 or Aeromonas_bestiarum_S6_bc6__testmultiplegenomes.RAST.CDS.138

70. 13 methyl 3 hydroxy tetra decanoyl ACP hydro lyase, EC 4.2.1.0
   13m3hmyrsACP ⇌ H2O + 13mtmrs2eACP  (cytosol)
   Genes: Aeromonas_bestiarum_S6_bc6__testmultiplegenomes.RAST.CDS.1245

71. 15 methyl 3 hydroxy hexa decanoyl ACP hydro lyase, EC 4.2.1.0
   15m3hpalmACP ⇌ H2O + 15mtpalm2eACP  (cytosol)
   Genes: Aeromonas_bestiarum_S6_bc6__testmultiplegenomes.RAST.CDS.1245 or Aeromonas_bestiarum_S6_bc6__testmultiplegenomes.RAST.CDS.138

72. Acyl carrier protein acetyltransferase
   CoA + Myristoyl-ACP (n-C14:0ACP) ⇌ Tetradecanoyl-CoA (n-C14:0CoA) + ACP  (cytosol)
   Genes: Aeromonas_bestiarum_S6_bc6__testmultiplegenomes.RAST.CDS.1282

73. stearyl ACP acyl carrier protein transferase, EC 2.3.1.3
   H+ + CoA + Octadecanoyl-ACP (n-C18:0ACP) ⇌ ACP + Stearoyl-CoA (n-C18:0CoA)  (cytosol)
   Genes: Aeromonas_bestiarum_S6_bc6__testmultiplegenomes.RAST.CDS.1282

74. acyl acyl carrier protein synthetase n C14 1, EC 6.2.1.20
   ATP + ACP + Tetradecenoate (n-C14:1) → 2 H+ + Diphosphate + AMP + Cis-tetradec-7-enoyl-[acyl-carrier protein] (n-C14:1)  (cytosol)
   Genes: Aeromonas_bestiarum_S6_bc6__testmultiplegenomes.RAST.CDS.1280 or Aeromonas_bestiarum_S6_bc6__testmultiplegenomes.RAST.CDS.4568 or Aeromonas_bestiarum_S6_bc6__testmultiplegenomes.RAST.CDS.4567

75. glycerol 3 phosphate acyltransferase C14 1, EC 2.3.1.15
   2 H+ + Glycerol 3-phosphate + Cis-tetradec-7-enoyl-[acyl-carrier protein] (n-C14:1) → ACP + 1-tetradec-7-enoyl-sn-glycerol 3-phosphate  (cytosol)
   Genes: Aeromonas_bestiarum_S6_bc6__testmultiplegenomes.RAST.CDS.3753 or (Aeromonas_bestiarum_S6_bc6__testmultiplegenomes.RAST.CDS.4568 or Aeromonas_bestiarum_S6_bc6__testmultiplegenomes.RAST.CDS.1280 or Aeromonas_bestiarum_S6_bc6__testmultiplegenomes.RAST.CDS.4567)

76. Lysophospholipase L1 2 acylglycerophosphotidate n C14 1 periplasm, EC 3.1.1.5
   H2O + 1-tetradec-7-enoyl-sn-glycerol 3-phosphate → 2 H+ + Glycerol 3-phosphate + Tetradecenoate (n-C14:1)  (cytosol)
   Genes: Aeromonas_bestiarum_S6_bc6__testmultiplegenomes.RAST.CDS.3690

77. glycerol 3 phosphate acyltransferase C12 0, EC 2.3.1.15
   Glycerol 3-phosphate + Dodecanoyl-ACP (n-C12:0ACP) → ACP + 1-dodecanoyl-sn-glycerol 3-phosphate  (cytosol)
   Genes: Aeromonas_bestiarum_S6_bc6__testmultiplegenomes.RAST.CDS.3753 or (Aeromonas_bestiarum_S6_bc6__testmultiplegenomes.RAST.CDS.4567 or Aeromonas_bestiarum_S6_bc6__testmultiplegenomes.RAST.CDS.1280 or Aeromonas_bestiarum_S6_bc6__testmultiplegenomes.RAST.CDS.4568)

78. Lysophospholipase L1 2 acylglycerophosphotidate n C12 0 periplasm, EC 3.1.1.5
   H2O + 1-dodecanoyl-sn-glycerol 3-phosphate ⇌ H+ + Glycerol 3-phosphate + Dodecanoate (n-C12:0)  (cytosol)
   Genes: Aeromonas_bestiarum_S6_bc6__testmultiplegenomes.RAST.CDS.3690

79. laurate acyl carrier protein ligase, EC 6.2.1.20
   ATP + ACP + Dodecanoate (n-C12:0) → H+ + Diphosphate + AMP + Dodecanoyl-ACP (n-C12:0ACP)  (cytosol)
   Genes: Aeromonas_bestiarum_S6_bc6__testmultiplegenomes.RAST.CDS.4567 or Aeromonas_bestiarum_S6_bc6__testmultiplegenomes.RAST.CDS.1280 or Aeromonas_bestiarum_S6_bc6__testmultiplegenomes.RAST.CDS.4568

80. Lysophospholipase L1 2 acylglycerophosphoethanolamine n C12 0 periplasm, EC 3.1.1.5
   H2O + 1-Acyl-sn-glycero-3-phosphoethanolamine (n-C12:0) ⇌ H+ + Sn-Glycero-3-phosphoethanolamine + Dodecanoate (n-C12:0)  (cytosol)
   Genes: Aeromonas_bestiarum_S6_bc6__testmultiplegenomes.RAST.CDS.3690

81. Lysophospholipase L1 2 acylglycerophosphoglycerol n C12 0 periplasm, EC 3.1.1.5
   H2O + 1-Acyl-sn-glycero-3-phosphoglycerol (n-C12:0) ⇌ H+ + Dodecanoate (n-C12:0) + Glycerophosphoglycerol  (cytosol)
   Genes: Aeromonas_bestiarum_S6_bc6__testmultiplegenomes.RAST.CDS.3690

82. Lysophospholipase L2 2 acylglycerophosphotidate n C12 0, EC 3.1.1.5
   H2O + 2-dodecanoyl-sn-glycerol 3-phosphate ⇌ 2 H+ + Glycerol 3-phosphate + Dodecanoate (n-C12:0)  (cytosol)
   Genes: Aeromonas_bestiarum_S6_bc6__testmultiplegenomes.RAST.CDS.3690

83. Lysophospholipase L2 2 acylglycerophosphoethanolamine n C12 0, EC 3.1.1.5
   H2O + 2-Acyl-sn-glycero-3-phosphoethanolamine (n-C12:0) ⇌ H+ + Sn-Glycero-3-phosphoethanolamine + Dodecanoate (n-C12:0)  (cytosol)
   Genes: Aeromonas_bestiarum_S6_bc6__testmultiplegenomes.RAST.CDS.3690

84. Lysophospholipase L2 2 acylglycerophosphoglycerol n C12 0, EC 3.1.1.5
   H2O + 2-Acyl-sn-glycero-3-phosphoglycerol (n-C12:0) ⇌ H+ + Dodecanoate (n-C12:0) + Glycerophosphoglycerol  (cytosol)
   Genes: Aeromonas_bestiarum_S6_bc6__testmultiplegenomes.RAST.CDS.3690

85. Glycerophosphodiester phosphodiesterase, EC 3.1.4.46
   H2O + Glycerophosphoglycerol → H+ + Glycerol 3-phosphate + Glycerol  (cytosol)
   Genes: Aeromonas_bestiarum_S6_bc6__testmultiplegenomes.RAST.CDS.2507

86. glycerol 3 phosphate acyltransferase C14 0, EC 2.3.1.15
   Glycerol 3-phosphate + Myristoyl-ACP (n-C14:0ACP) → ACP + 1-tetradecanoyl-sn-glycerol 3-phosphate  (cytosol)
   Genes: Aeromonas_bestiarum_S6_bc6__testmultiplegenomes.RAST.CDS.3753

87. 1 tetradecanoyl sn glycerol 3 phosphate O acyltransferase n C14 0, EC 2.3.1.51
   H+ + Myristoyl-ACP (n-C14:0ACP) + 1-tetradecanoyl-sn-glycerol 3-phosphate → ACP + 1,2-ditetradecanoyl-sn-glycerol 3-phosphate  (cytosol)
   Genes: Aeromonas_bestiarum_S6_bc6__testmultiplegenomes.RAST.CDS.4237

88. acyl acyl carrier protein synthetase n C16 1, EC 6.2.1.20
   ATP + ACP + Hexadecenoate (n-C16:1) → 2 H+ + Diphosphate + AMP + Cis-hexadec-9-enoyl-[acyl-carrier protein] (n-C16:1)  (cytosol)
   Genes: Aeromonas_bestiarum_S6_bc6__testmultiplegenomes.RAST.CDS.4567 or Aeromonas_bestiarum_S6_bc6__testmultiplegenomes.RAST.CDS.1280 or Aeromonas_bestiarum_S6_bc6__testmultiplegenomes.RAST.CDS.4568

89. glycerol 3 phosphate acyltransferase C16 1, EC 2.3.1.15
   2 H+ + Glycerol 3-phosphate + Cis-hexadec-9-enoyl-[acyl-carrier protein] (n-C16:1) → ACP + 1-hexadec-9-enoyl-sn-glycerol 3-phosphate  (cytosol)
   Genes: Aeromonas_bestiarum_S6_bc6__testmultiplegenomes.RAST.CDS.3753

90. Lysophospholipase L1 2 acylglycerophosphotidate n C16 1 periplasm, EC 3.1.1.5
   H2O + 1-hexadec-9-enoyl-sn-glycerol 3-phosphate ⇌ 2 H+ + Glycerol 3-phosphate + Hexadecenoate (n-C16:1)  (cytosol)
   Genes: Aeromonas_bestiarum_S6_bc6__testmultiplegenomes.RAST.CDS.3690

91. glycerol 3 phosphate acyltransferase C16 0, EC 2.3.1.15
   2 H+ + Glycerol 3-phosphate + Palmitoyl-ACP (n-C16:0ACP) → ACP + 1-hexadecanoyl-sn-glycerol 3-phosphate  (cytosol)
   Genes: Aeromonas_bestiarum_S6_bc6__testmultiplegenomes.RAST.CDS.3753 or (Aeromonas_bestiarum_S6_bc6__testmultiplegenomes.RAST.CDS.4567 or Aeromonas_bestiarum_S6_bc6__testmultiplegenomes.RAST.CDS.1280 or Aeromonas_bestiarum_S6_bc6__testmultiplegenomes.RAST.CDS.4568)

92. Lysophospholipase L1 2 acylglycerophosphotidate n C16 0 periplasm, EC 3.1.1.5
   H2O + 1-hexadecanoyl-sn-glycerol 3-phosphate ⇌ 2 H+ + Glycerol 3-phosphate + Hexadecanoate (n-C16:0)  (cytosol)
   Genes: Aeromonas_bestiarum_S6_bc6__testmultiplegenomes.RAST.CDS.3690

93. glycerol 3 phosphate acyltransferase C18 0, EC 2.3.1.15
   H+ + Glycerol 3-phosphate + Octadecanoyl-ACP (n-C18:0ACP) → ACP + 1-octadecanoyl-sn-glycerol 3-phosphate  (cytosol)
   Genes: Aeromonas_bestiarum_S6_bc6__testmultiplegenomes.RAST.CDS.3753

94. Lysophospholipase L1 2 acylglycerophosphotidate n C18 0 periplasm, EC 3.1.1.5
   H2O + 1-octadecanoyl-sn-glycerol 3-phosphate ⇌ H+ + Glycerol 3-phosphate + Octadecanoate (n-C18:0)  (cytosol)
   Genes: Aeromonas_bestiarum_S6_bc6__testmultiplegenomes.RAST.CDS.3690

95. glycerol 3 phosphate acyltransferase C18 1, EC 2.3.1.15
   2 H+ + Glycerol 3-phosphate + Cis-octadec-11-enoyl-[acyl-carrier protein] (n-C18:1) → ACP + 1-octadec-11-enoyl-sn-glycerol 3-phosphate  (cytosol)
   Genes: Aeromonas_bestiarum_S6_bc6__testmultiplegenomes.RAST.CDS.3753

96. 1 octadec 7 enoyl sn glycerol 3 phosphate O acyltransferase n C18 1, EC 2.3.1.51
   H+ + 1-octadec-11-enoyl-sn-glycerol 3-phosphate + Cis-octadec-11-enoyl-[acyl-carrier protein] (n-C18:1) → ACP + 1,2-dioctadec-11-enoyl-sn-glycerol 3-phosphate  (cytosol)
   Genes: Aeromonas_bestiarum_S6_bc6__testmultiplegenomes.RAST.CDS.4237

97. diacylglycerol kinase n C18 1, EC 2.7.1.107
   ATP + 1,2-Diacyl-sn-glycerol (dioctadec-11-enoyl, n-C18:1) ⇌ ADP + 1,2-dioctadec-11-enoyl-sn-glycerol 3-phosphate  (cytosol)
   Genes: Aeromonas_bestiarum_S6_bc6__testmultiplegenomes.RAST.CDS.701

98. CDP diacylglycerol synthetase n C18 1, EC 2.7.7.41
   CTP + 1,2-dioctadec-11-enoyl-sn-glycerol 3-phosphate → H+ + Diphosphate + CDP-1,2-dioctadec-11-enoylglycerol  (cytosol)
   Genes: Aeromonas_bestiarum_S6_bc6__testmultiplegenomes.RAST.CDS.131

99. Phosphatidylglycerol synthase n C18 1, EC 2.7.8.5
   Glycerol 3-phosphate + CDP-1,2-dioctadec-11-enoylglycerol ⇌ CMP + Phosphatidylglycerophosphate (dioctadec-11-enoyl, n-C18:1)  (cytosol)
   Genes: Aeromonas_bestiarum_S6_bc6__testmultiplegenomes.RAST.CDS.648

100. phosphatidylglycerol phosphate phosphatase periplasm n C18 1, EC 3.1.3.27
   H2O + Phosphatidylglycerophosphate (dioctadec-11-enoyl, n-C18:1) → H+ + Phosphate + Phosphatidylglycerol (dioctadec-11-enoyl, n-C18:1)  (cytosol)
   Genes: Aeromonas_bestiarum_S6_bc6__testmultiplegenomes.RAST.CDS.4642 or Aeromonas_bestiarum_S6_bc6__testmultiplegenomes.RAST.CDS.757

101. Phosphatidylserine syntase n C18 1, EC 2.7.8.8
   L-Serine + CDP-1,2-dioctadec-11-enoylglycerol → 2 H+ + CMP + Phosphatidylserine (dioctadec-11-enoyl, n-C18:1)  (cytosol)
   Genes: Aeromonas_bestiarum_S6_bc6__testmultiplegenomes.RAST.CDS.3854

102. Phosphatidylserine decarboxylase n C18 1, EC 4.1.1.65
   2 H+ + Phosphatidylserine (dioctadec-11-enoyl, n-C18:1) → CO2 + Phosphatidylethanolamine (dioctadec-11-enoyl, n-C18:1)  (cytosol)
   Genes: Aeromonas_bestiarum_S6_bc6__testmultiplegenomes.RAST.CDS.4513 or Aeromonas_bestiarum_S6_bc6__testmultiplegenomes.RAST.CDS.3405

103. Lysophospholipase L1 2 acylglycerophosphotidate n C18 1 periplasm, EC 3.1.1.5
   H2O + 1-octadec-11-enoyl-sn-glycerol 3-phosphate ⇌ 2 H+ + Glycerol 3-phosphate + Octadecenoate (n-C18:1)  (cytosol)
   Genes: Aeromonas_bestiarum_S6_bc6__testmultiplegenomes.RAST.CDS.3690

104. glycerol 3 phosphate dehydrogenase menaquinone 8, EC 1.1.99.5
   Glycerol 3-phosphate + Menaquinone 8 → Dihydroxyacetone phosphate + Menaquinol 8  (cytosol)
   Genes: Aeromonas_bestiarum_S6_bc6__testmultiplegenomes.RAST.CDS.1986 or (Aeromonas_bestiarum_S6_bc6__testmultiplegenomes.RAST.CDS.1543 and Aeromonas_bestiarum_S6_bc6__testmultiplegenomes.RAST.CDS.1542)

105. Glycerone phosphate phosphohydrolase, EC 3.1.3.1, 3.1.3.2
   H2O + Dihydroxyacetone phosphate → Phosphate + Dihydroxyacetone  (cytosol)
   Genes: Aeromonas_bestiarum_S6_bc6__testmultiplegenomes.RAST.CDS.627 or Aeromonas_bestiarum_S6_bc6__testmultiplegenomes.RAST.CDS.628

106. fumarate reductase, EC 1.3.99.1
   Fumarate + Menaquinol 8 ⇌ Succinate + Menaquinone 8  (cytosol)
   Genes: Aeromonas_bestiarum_S6_bc6__testmultiplegenomes.RAST.CDS.2512 and Aeromonas_bestiarum_S6_bc6__testmultiplegenomes.RAST.CDS.1570 and Aeromonas_bestiarum_S6_bc6__testmultiplegenomes.RAST.CDS.1571 and Aeromonas_bestiarum_S6_bc6__testmultiplegenomes.RAST.CDS.2513

107. dihydroorotic acid menaquinone 8, EC 1.3.3.1
   dhor_S + Menaquinone 8 → Orotate + Menaquinol 8  (cytosol)
   Genes: Aeromonas_bestiarum_S6_bc6__testmultiplegenomes.RAST.CDS.1239

108. Trimethylamine N oxide reductase menaquinol 8
   H+ + Menaquinol 8 + Trimethylamine N-oxide ⇌ H2O + Menaquinone 8 + Trimethylamine  (cytosol)
   Genes: Aeromonas_bestiarum_S6_bc6__testmultiplegenomes.RAST.CDS.3368 or Aeromonas_bestiarum_S6_bc6__testmultiplegenomes.RAST.CDS.3369

109. NADH dehydrogenase menaquinone 8 0 protons, EC 1.6.5.3
   H+ + NADH + Menaquinone 8 → NAD+ + Menaquinol 8  (cytosol)
   Genes: Aeromonas_bestiarum_S6_bc6__testmultiplegenomes.RAST.CDS.3394 or Aeromonas_bestiarum_S6_bc6__testmultiplegenomes.RAST.CDS.1619

110. R02508, EC 2.5.1.48
   H+ + Succinate + L-Cystathionine ⇌ L-Cysteine + O-Succinyl-L-homoserine  (cytosol)
   Genes: Aeromonas_bestiarum_S6_bc6__testmultiplegenomes.RAST.CDS.3058

111. Gly Cys aminopeptidase, EC 3.4.11.2
   H2O + glycys ⇌ Glycine + L-Cysteine  (cytosol)
   Genes: Aeromonas_bestiarum_S6_bc6__testmultiplegenomes.RAST.CDS.125 or Aeromonas_bestiarum_S6_bc6__testmultiplegenomes.RAST.CDS.1954 or Aeromonas_bestiarum_S6_bc6__testmultiplegenomes.RAST.CDS.1236 or Aeromonas_bestiarum_S6_bc6__testmultiplegenomes.RAST.CDS.4272 or Aeromonas_bestiarum_S6_bc6__testmultiplegenomes.RAST.CDS.1954 or (Aeromonas_bestiarum_S6_bc6__testmultiplegenomes.RAST.CDS.1872 or Aeromonas_bestiarum_S6_bc6__testmultiplegenomes.RAST.CDS.1873)

112. methionyl aminopeptidase
   H2O + L glycinylglutamate ⇌ L-Glutamate + Glycine  (cytosol)
   Genes: Aeromonas_bestiarum_S6_bc6__testmultiplegenomes.RAST.CDS.125 or Aeromonas_bestiarum_S6_bc6__testmultiplegenomes.RAST.CDS.1954 or Aeromonas_bestiarum_S6_bc6__testmultiplegenomes.RAST.CDS.1236 or Aeromonas_bestiarum_S6_bc6__testmultiplegenomes.RAST.CDS.4272 or Aeromonas_bestiarum_S6_bc6__testmultiplegenomes.RAST.CDS.1954 or (Aeromonas_bestiarum_S6_bc6__testmultiplegenomes.RAST.CDS.1873 or Aeromonas_bestiarum_S6_bc6__testmultiplegenomes.RAST.CDS.1872)

113. 10 Formyltetrahydrofolate L glutamate ligase ADP forming, EC 6.3.2.12, 6.3.2.17
   ATP + L-Glutamate + 10-Formyltetrahydrofolate → H+ + ADP + Phosphate + 10-Formyltetrahydrofolyl L-glutamate  (cytosol)
   Genes: Aeromonas_bestiarum_S6_bc6__testmultiplegenomes.RAST.CDS.764 and Aeromonas_bestiarum_S6_bc6__testmultiplegenomes.RAST.CDS.764